A KEGG organism pathway
Organism: Capnocytophaga sputigena (Prokaryotes > Bacteria > Bacteroidota > Capnocytophaga)
Derived from the reference map by orthology, which does not show that the pathway is active here.
Only part of this genome's gene assignments is listed here.

[Reaction sequence 1]
(1) D-Fructose 6-phosphate + D-Glyceraldehyde 3-phosphate <=> D-Erythrose 4-phosphate + D-Xylulose 5-phosphate (R01067, EC 2.2.1.1). Catalysed by transketolase: CGC55_00075, CGC55_13420.
(2) D-Erythrose 4-phosphate + D-Fructose 6-phosphate <=> Sedoheptulose 7-phosphate + D-Glyceraldehyde 3-phosphate. Sedoheptulose 7-phosphate + D-Glyceraldehyde 3-phosphate <=> D-Erythrose 4-phosphate + D-Fructose 6-phosphate (R08575, EC 2.2.1.2). Catalysed by transaldolase: fsa (CGC55_07855).
(3) Sedoheptulose 7-phosphate + D-Glyceraldehyde 3-phosphate <=> D-Ribose 5-phosphate + D-Xylulose 5-phosphate (R01641, EC 2.2.1.1). Catalysed by transketolase: CGC55_00075, CGC55_13420.
(4) D-Xylulose 5-phosphate <=> D-Ribulose 5-phosphate. D-Ribulose 5-phosphate <=> D-Xylulose 5-phosphate (R01529, EC 5.1.3.1). Catalysed by ribulose-phosphate 3-epimerase: CGC55_12390.
(5) D-Ribulose 5-phosphate <=> D-Ribose 5-phosphate. D-Ribose 5-phosphate <=> D-Ribulose 5-phosphate (R01056, EC 5.3.1.6). Catalysed by ribose 5-phosphate isomerase B: rpiB (CGC55_06645).

[Reaction sequence 2 (genes listed for only part of it)]
(1) beta-D-Glucose 6-phosphate => D-Glucono-1,5-lactone 6-phosphate. Reaction R02736 or R10907.
(2) D-Glucono-1,5-lactone 6-phosphate => 6-Phospho-D-gluconate. D-Glucono-1,5-lactone 6-phosphate + H2O <=> 6-Phospho-D-gluconate (R02035, EC 3.1.1.31). Catalysed by 6-phosphogluconolactonase: CGC55_10025.
(3) 6-Phospho-D-gluconate => D-Ribulose 5-phosphate. Reaction R01528 or R10221.
(4) D-Ribulose 5-phosphate <=> D-Xylulose 5-phosphate. Reaction R01529 (CGC55_12390), as in step 4 of reaction sequence 1.
(5) From the product of step 3: D-Ribulose 5-phosphate <=> D-Ribose 5-phosphate. Reaction R01056 (rpiB), as in step 5 of reaction sequence 1.
(6) D-Ribose 5-phosphate + D-Xylulose 5-phosphate <=> Sedoheptulose 7-phosphate + D-Glyceraldehyde 3-phosphate. Reaction R01641 (CGC55_00075, CGC55_13420), as in step 3 of reaction sequence 1.
(7) Sedoheptulose 7-phosphate + D-Glyceraldehyde 3-phosphate <=> D-Erythrose 4-phosphate + D-Fructose 6-phosphate. Reaction R08575 (fsa), as in step 2 of reaction sequence 1.
(8) D-Erythrose 4-phosphate + D-Xylulose 5-phosphate <=> D-Fructose 6-phosphate + D-Glyceraldehyde 3-phosphate. Reaction R01067 (CGC55_00075, CGC55_13420), as in step 1 of reaction sequence 1.
(9) D-Fructose 6-phosphate <=> alpha-D-Glucose 6-phosphate. alpha-D-Glucose 6-phosphate <=> D-Fructose 6-phosphate (R13199, EC 5.3.1.9). Catalysed by glucose-6-phosphate isomerase: CGC55_06460.
(10) alpha-D-Glucose 6-phosphate <=> beta-D-Glucose 6-phosphate (R02739, EC 5.3.1.9). Catalysed by glucose-6-phosphate isomerase: CGC55_06460.

[Reaction sequence 3 (genes listed for only part of it)]
(1) D-Ribulose 5-phosphate + Formaldehyde <=> D-arabino-Hex-3-ulose 6-phosphate. Reaction R05338.
(2) D-arabino-Hex-3-ulose 6-phosphate <=> D-Fructose 6-phosphate. Reaction R05339.
(3) D-Fructose 6-phosphate => D-Fructose 1,6-bisphosphate. ATP + D-Fructose 6-phosphate <=> ADP + D-Fructose 1,6-bisphosphate (R00756, EC 2.7.1.11). Catalysed by 6-phosphofructokinase 1: pfkA (CGC55_13325).
(4) D-Fructose 1,6-bisphosphate <=> D-Glyceraldehyde 3-phosphate. D-Fructose 1,6-bisphosphate <=> Glycerone phosphate + D-Glyceraldehyde 3-phosphate (R01068, EC 4.1.2.13). Catalysed by fructose-bisphosphate aldolase, class I: CGC55_08185; fructose-bisphosphate aldolase, class II: CGC55_01775.

[Further reactions]
D-Ribose 5-phosphate <=> 5-Phospho-alpha-D-ribose 1-diphosphate. ATP + D-Ribose 5-phosphate <=> AMP + 5-Phospho-alpha-D-ribose 1-diphosphate (R01049, EC 2.7.6.1). Catalysed by ribose-phosphate pyrophosphokinase: CGC55_03685.
D-Glyceraldehyde 3-phosphate => 3-Phospho-D-glycerate. D-Glyceraldehyde 3-phosphate + NADP+ + H2O <=> 3-Phospho-D-glycerate + NADPH + H+ (R01058, EC 1.2.1.9). Catalysed by glyceraldehyde-3-phosphate dehydrogenase (NADP+): CGC55_11550.
D-Fructose 1,6-bisphosphate => D-Fructose 6-phosphate. D-Fructose 1,6-bisphosphate + H2O <=> D-Fructose 6-phosphate + Orthophosphate (R00762, EC 3.1.3.11). Catalysed by fructose-1,6-bisphosphatase I: CGC55_08925.
alpha-D-Glucose 6-phosphate <=> beta-D-Fructose 6-phosphate (R02740, EC 5.3.1.9). Catalysed by glucose-6-phosphate isomerase: CGC55_06460.
alpha-D-Ribose 1-phosphate <=> D-Ribose 5-phosphate (R01057, EC 5.4.2.2). Catalysed by phosphoglucomutase: CGC55_13505.
2-Deoxy-D-ribose 5-phosphate <=> D-Glyceraldehyde 3-phosphate. 2-Deoxy-D-ribose 5-phosphate <=> D-Glyceraldehyde 3-phosphate + Acetaldehyde (R01066, EC 4.1.2.4). Catalysed by deoxyribose-phosphate aldolase: deoC (CGC55_04895).

The pathway described above: Pentose phosphate pathway - Capnocytophaga sputigena
KEGG pathway cspu00030
Class: Metabolism > Carbohydrate metabolism

[Modules complete in this genome]
PRPP biosynthesis, ribose-5P => PRPP (M00005)
Pentose phosphate pathway, non-oxidative phase, fructose-6P => ribose-5P (M00007)
